LPS lipid A biosynthesis in Heliomicrobium undosum

Class: Bacterial outer membrane biogenesis. Proteins placed by automatic annotation (unreviewed entries).

Member: glucosamine-1-phosphate N-acetyltransferase (EC 2.3.1.157); UDP-N-acetylglucosamine diphosphorylase (EC 2.7.7.23). Genes: glmU (GTO91_06155, A0A845L2H7)
  alpha-D-glucosamine 1-phosphate + acetyl-CoA = N-acetyl-alpha-D-glucosamine 1-phosphate + CoA + H(+) [RHEA:13725]
  N-acetyl-alpha-D-glucosamine 1-phosphate + UTP + H(+) = UDP-N-acetyl-alpha-D-glucosamine + diphosphate [RHEA:13509]
